Organism: Pan paniscus
Source: Rat Genome Database Pathway Ontology annotations
Evidence codes: ISO sequence orthology

Genes annotated directly (1):
- AGT (angiotensinogen): ISO PMID:11100981

Pathway: angiotensin III signaling pathway via AT1 receptor
Angiotensin III, like angiotensin II, binds to the type 1 and 2 receptors and triggers downstream signaling pathways. In rats, angiotensin III signaling through the receptor type 1 (AT1) can modulate noradrenergic transmission via phospholipase C activation.
Identifier: PW:0000530
Parent terms: is a angiotensin III signaling pathway
